Organism: Triticum dicoccoides
Source: MapMan bin assignment (PLAZA 5.0)

Genes assigned to this bin (6):
TRIDC5BG058440, LOC119355104, LOC119355106, TRIDC5BG058410, TRIDC5AG054440, LOC119364231

MapMan bin: Protein biosynthesis > ribosome biogenesis > large ribosomal subunit (LSU) > LSU proteome > component RPL5
Identifier: 17.1.2.1.3
Parent bin: Protein biosynthesis > ribosome biogenesis > large ribosomal subunit (LSU) > LSU proteome
